Arginine and proline metabolism in unclassified Bacteroides (metagenomic species pangenome msp_0118)
Subsystem of Gut microbiome atlas model msp_0118, a genome-scale metabolic model of unclassified Bacteroides (metagenomic species pangenome msp_0118). It holds 23 reactions.
The model file names no subsystems; reactions are grouped by the subsystem or pathway that their identifiers have in BiGG, VMH, KEGG or MetaCyc, so a group may be only a fragment of its pathway.

1. L-Arginine iminohydrolase (rxn00395), EC 3.5.3.6
   H2O + L-Arginine => NH3 + Citrulline  (cytosol)

2. L-Arginine carboxy-lyase (rxn00405), EC 4.1.1.19
   L-Arginine + H+ => CO2 + Agmatine  (cytosol)

3. Agmatine iminohydrolase (rxn01029), EC 3.5.3.12
   H2O + Agmatine => NH3 + N-Carbamoylputrescine  (cytosol)

4. N-Carbamoylputrescine amidohydrolase (rxn00853), EC 3.5.1.53
   H2O + 2 H+ + N-Carbamoylputrescine => CO2 + NH3 + Putrescine  (cytosol)

5. Acetyl-CoA:alkane-alpha,omega-diamine N-acetyltransferase (rxn00855), EC 2.3.1.57
   Acetyl-CoA + Putrescine => CoA + H+ + N-Acetylputrescine  (cytosol)

6. N2-Acetyl-L-ornithine amidohydrolase (rxn00469), EC 3.5.1.14, 3.5.1.16
   H2O + N-Acetylornithine => Acetate + Ornithine  (cytosol)

7. L-Ornithine ammonia-lyase(cyclizing) (rxn00471), EC 4.3.1.12
   Ornithine => NH3 + H+ + L-Proline  (cytosol)

8. L-Proline:NAD+ 5-oxidoreductase (rxn00929), EC 1.5.1.2
   NAD + L-Proline <=> NADH + H+ + 1-Pyrroline-5-carboxylate  (cytosol)

9. L-Proline:NADP+ 5-oxidoreductase (rxn00931), EC 1.5.1.2
   NADP + L-Proline <=> NADPH + H+ + 1-Pyrroline-5-carboxylate  (cytosol)

10. Creatinine amidohydrolase (rxn01374), EC 3.5.2.10
   H2O + Creatinine => Creatine  (cytosol)

11. 4-Aminobutyraldehyde:NAD+ oxidoreductase (rxn01459), EC 1.2.1.3
   H2O + NADP + 4-Aminobutanal => NADPH + 2 H+ + GABA  (cytosol)

12. N2-Acetyl-L-ornithine:2-oxoglutarate aminotransferase (rxn01637), EC 2.6.1.11
   2-Oxoglutarate + N-Acetylornithine <=> L-Glutamate + 2-Acetamido-5-oxopentanoate  (cytosol)

13. ATP:L-glutamate 5-phosphotransferase (rxn00179), EC 2.7.2.11
   ATP + L-Glutamate + H+ <=> ADP + L-Glutamyl 5-phosphate  (cytosol)

14. L-Glutamate-5-semialdehyde:NADP+ 5-oxidoreductase (phosphorylationg) (rxn02373), EC 1.2.1.41
   NADP + Phosphate + L-Glutamate5-semialdehyde <=> NADPH + L-Glutamyl 5-phosphate  (cytosol)

15. Acetyl-CoA:L-glutamate N-acetyltransferase (rxn00192), EC 2.3.1.1
   Acetyl-CoA + L-Glutamate => CoA + H+ + N-Acetyl-L-glutamate  (cytosol)

16. N2-succinyl-L-ornithine:2-oxoglutarate 5-aminotransferase (rxn02944), EC 2.6.1.81
   2-Oxoglutarate + N2-Succinyl-L-ornithine <=> L-Glutamate + N-Succinyl-L-glutamate 5-semialdehyde  (cytosol)

17. N-Acetyl-L-glutamate-5-semialdehyde:NADP+ 5-oxidoreductase (rxn02465), EC 1.2.1.38
   NADP + Phosphate + 2-Acetamido-5-oxopentanoate <=> NADPH + n-acetylglutamyl-phosphate  (cytosol)

18. 4-aminobutanal:NAD+ 1-oxidoreductase (rxn01851), EC 1.2.1.19, 1.2.1.3
   H2O + NAD + 4-Aminobutanal => NADH + 2 H+ + GABA  (cytosol)

19. Creatinine iminohydrolase (rxn02090), EC 3.5.4.21
   H2O + H+ + Creatinine => NH3 + N-Methylhydantoin  (cytosol)

20. 4-Guanidinobutanamide amidohydrolase (rxn02275), EC 3.5.1.4
   H2O + 4-Guanidinobutanamide => NH3 + 4-Guanidinobutanoate  (cytosol)

21. trans-4-Hydroxy-L-proline:NAD+ 5-oxidoreductase (rxn02356), EC 1.5.1.2, 1.5.1.12
   NAD + trans-4-Hydroxy-L-proline <=> NADH + H+ + 3-Hydroxy-L-1-pyrroline-5-carboxylate  (cytosol)

22. trans-4-Hydroxy-L-proline:NADP+ 5-oxidoreductase (rxn02358), EC 1.5.1.2, 1.5.1.12
   NADP + trans-4-Hydroxy-L-proline <=> NADPH + H+ + 3-Hydroxy-L-1-pyrroline-5-carboxylate  (cytosol)

23. N4-Acetylaminobutanal:NAD+ oxidoreductase (rxn03423), EC 1.2.1.3
   H2O + NAD + N4-Acetylaminobutanal => NADH + 2 H+ + 4-Acetamidobutanoate  (cytosol)